Glycerophospholipid metabolism - Companilactobacillus futsaii
KEGG pathway lft00564
Organism: Companilactobacillus futsaii (Prokaryotes > Bacteria > Bacilli > Companilactobacillus)
Derived from the reference map by orthology, which does not show that the pathway is active here.
Class: Metabolism > Lipid metabolism

[Reactions]
Phosphatidate => CDP-diacylglycerol. CTP + Phosphatidate <=> Diphosphate + CDP-diacylglycerol (R01799, EC 2.7.7.41). Catalysed by phosphatidate cytidylyltransferase: FG051_05185.
1,2-Diacyl-sn-glycerol => Phosphatidate. ATP + 1,2-Diacyl-sn-glycerol <=> ADP + Phosphatidate (R02240, EC 2.7.1.107). Catalysed by diacylglycerol kinase (ATP): FG051_02800.
sn-Glycero-3-phosphocholine => sn-Glycerol 3-phosphate + Choline. sn-Glycero-3-phosphocholine + H2O <=> Choline + sn-Glycerol 3-phosphate (R01030, EC 3.1.4.46). Catalysed by glycerophosphoryl diester phosphodiesterase: FG051_08760, FG051_09145, FG051_11115, FG051_12045.
1-Acyl-sn-glycerol 3-phosphate => Phosphatidate. Phosphatidate + CoA <=> 1-Acyl-sn-glycerol 3-phosphate + Acyl-CoA (R02241, EC 2.3.1.51). Catalysed by 1-acyl-sn-glycerol-3-phosphate acyltransferase: FG051_05145.
sn-Glycerol 3-phosphate <=> Glycerone phosphate. sn-Glycerol 3-phosphate + FAD <=> Glycerone phosphate + FADH2 (R00848, EC 1.1.5.3). Catalysed by glycerol-3-phosphate dehydrogenase: FG051_10385.
sn-Glycerol 3-phosphate => 1-Acyl-sn-glycerol 3-phosphate. Acyl phosphate + sn-Glycerol 3-phosphate <=> 1-Acyl-sn-glycerol 3-phosphate + Orthophosphate (R12241, EC 2.3.1.275). Catalysed by acyl phosphate:glycerol-3-phosphate acyltransferase: plsY (FG051_06575).
sn-Glycero-3-phosphoethanolamine => Ethanolamine + sn-Glycerol 3-phosphate. sn-Glycero-3-phosphoethanolamine + H2O <=> Ethanolamine + sn-Glycerol 3-phosphate (R01470, EC 3.1.4.46). Catalysed by glycerophosphoryl diester phosphodiesterase: FG051_08760, FG051_09145, FG051_11115, FG051_12045.
CDP-diacylglycerol => Phosphatidylglycerophosphate. CDP-diacylglycerol + sn-Glycerol 3-phosphate <=> CMP + Phosphatidylglycerophosphate (R01801, EC 2.7.8.5). Catalysed by CDP-diacylglycerol---glycerol-3-phosphate 3-phosphatidyltransferase: pgsA (FG051_03590).
Phosphatidylglycerol => Cardiolipin. 2 Phosphatidylglycerol <=> Cardiolipin + Glycerol (R07390, EC 2.7.8.-). Catalysed by cardiolipin synthase A/B: cls (FG051_11275).
